A KEGG organism pathway
Organism: Caloenas nicobarica (Nicobar pigeon) (Eukaryotes > Animals > Birds > other Neoaves)
Derived from the reference map by orthology, which does not show that the pathway is active here.
Only part of this genome's gene assignments is listed here.

[Genes]
* CDC34 (135998955): ubiquitin-conjugating enzyme E2 R [K02207; EC 2.3.2.23]
* UBE2R2 (136002425): ubiquitin-conjugating enzyme E2 R [K02207; EC 2.3.2.23]
* UBA52 (135999070): ubiquitin-large subunit ribosomal protein L40e [K02927]
* RPS27A (135986838): ubiquitin-small subunit ribosomal protein S27Ae [K02977]
* SKP1 (135993884): S-phase kinase-associated protein 1 [K03094]
* TRAF6 (135989176): TNF receptor-associated factor 6 [K03175; EC 2.3.2.27]
* UBA7 (135993097): ubiquitin-activating enzyme E1 [K03178; EC 6.2.1.45]
* UBA1 (135999735): ubiquitin-activating enzyme E1 [K03178; EC 6.2.1.45]
* CUL1 (135985090): cullin 1 [K03347]
* ANAPC1 (135986756): anaphase-promoting complex subunit 1 [K03348]
* ANAPC2 (135996424): anaphase-promoting complex subunit 2 [K03349]
* CDC27 (135997961): anaphase-promoting complex subunit 3 [K03350]
* ANAPC4 (135988325): anaphase-promoting complex subunit 4 [K03351]
* ANAPC5 (135995277): anaphase-promoting complex subunit 5 [K03352]
* CDC16 (135987881): anaphase-promoting complex subunit 6 [K03353]
* ANAPC7 (135995425): anaphase-promoting complex subunit 7 [K03354]
* CDC23 (135993770): anaphase-promoting complex subunit 8 [K03355]
* ANAPC10 (135988625): anaphase-promoting complex subunit 10 [K03357]
* ANAPC11 (135996134): anaphase-promoting complex subunit 11 [K03358]
* CDC26 (135996558): anaphase-promoting complex subunit 12 [K03359]
* BTRC (135990683): F-box and WD-40 domain protein 1/11 [K03362]
* FBXW11 (135993986): F-box and WD-40 domain protein 1/11 [K03362]
* CDC20 (136001355): cell division cycle 20, cofactor of APC complex [K03363]
* FZR1 (135999191): cell division cycle 20-like protein 1, cofactor of APC complex [K03364]
* RBX1 (136000471): E3 ubiquitin-protein ligase RBX1 [K03868; EC 2.3.2.32]
* CUL3 (135991548): cullin 3 [K03869]
* CUL2 (135984930): cullin 2 [K03870]
* VHL (135993049): von Hippel-Lindau disease tumor supressor [K03871]
* ELOC (135985368): elongin-C [K03872]
* SKP2 (136001723): F-box and leucine-rich repeat protein 1 (S-phase kinase-associated protein 2) [K03875]
* MAP3K1 (136001868): mitogen-activated protein kinase kinase kinase 1 [K04416; EC 2.7.11.25]
* SIAH1 (135992246): E3 ubiquitin-protein ligase SIAH1 [K04506; EC 2.3.2.27]
* UBE2L6 (135989498): ubiquitin-conjugating enzyme E2 L3 [K04552; EC 2.3.2.23]
* UBE2L3 (135995163): ubiquitin-conjugating enzyme E2 L3 [K04552; EC 2.3.2.23]
* UBE2J2 (135997540): ubiquitin-conjugating enzyme E2 J2 [K04554; EC 2.3.2.23]
* UBE2G2 (135991378): ubiquitin-conjugating enzyme E2 G2 [K04555; EC 2.3.2.23]
* PRKN (135986993): parkin [K04556; EC 2.3.2.31]
* UBE2K (135988536): ubiquitin-conjugating enzyme (huntingtin interacting protein 2) [K04649; EC 2.3.2.23]
* SMURF1 (135994242): E3 ubiquitin ligase SMURF1/2 [K04678; EC 2.3.2.26]
* SMURF2 (135996318): E3 ubiquitin ligase SMURF1/2 [K04678; EC 2.3.2.26]
* SOCS1 (135994499): suppressor of cytokine signaling 1 [K04694]
* SOCS3 (135995909): suppressor of cytokine signaling 3 [K04696]
* PIAS1 (135992422): E3 SUMO-protein ligase PIAS1 [K04706; EC 2.3.2.-]
* CBL (135998831): E3 ubiquitin-protein ligase CBL [K04707; EC 2.3.2.27]
* XIAP (135993598): E3 ubiquitin-protein ligase XIAP [K04725; EC 2.3.2.27]
* WWP2 (135991841): NEDD4-like E3 ubiquitin-protein ligase WWP2 [K05630; EC 2.3.2.26]
* ITCH (135994706): E3 ubiquitin-protein ligase Itchy [K05632; EC 2.3.2.26]
* WWP1 (135984720): NEDD4-like E3 ubiquitin-protein ligase WWP1 [K05633; EC 2.3.2.26]
* MDM2 (135998517): E3 ubiquitin-protein ligase Mdm2 [K06643; EC 2.3.2.27]
* UBE2C (135994875): ubiquitin-conjugating enzyme E2 C [K06688; EC 2.3.2.23]
* UBE2D1 (135990732): ubiquitin-conjugating enzyme E2 D [K06689; EC 2.3.2.23]
* UBE2D2 (135993968): ubiquitin-conjugating enzyme E2 D [K06689; EC 2.3.2.23]
* 135996842: ubiquitin-conjugating enzyme E2 D [K06689; EC 2.3.2.23]
* 135988521: Rho-related BTB domain-containing protein 1/2 [K07868]
* RHOBTB1 (135990944): Rho-related BTB domain-containing protein 1/2 [K07868]
* RHOBTB2 (135998488): Rho-related BTB domain-containing protein 1/2 [K07868]
* MID1 (136002998): midline 1 [K08285; EC 2.3.2.27]
* UBC (135995167): ubiquitin B/C [K08770]
* UBB (135995499): ubiquitin B/C [K08770]
* STUB1 (135994610): STIP1 homology and U-box containing protein 1 [K09561; EC 2.3.2.27]
* 135992532: protein PML-like [K10054; EC 2.3.2.-]
* FBXO2 (135997332): F-box protein 2 [K10099]
* DDB2 (135989946): DNA damage-binding protein 2 [K10140]
* COP1 (135996736): E3 ubiquitin-protein ligase RFWD2 [K10143; EC 2.3.2.27]
* RCHY1 (135988283): RING finger and CHY zinc finger domain-containing protein 1 [K10144; EC 2.3.2.27]
* FBXW7 (135987951): F-box and WD-40 domain protein 7 [K10260]
* RRP8 (135994657): F-box and WD-40 domain protein 7 [K10260]
* FBXW8 (135995104): F-box and WD-40 domain protein 8 [K10264]
* KLHL13 (135993366): kelch-like protein 9/13 [K10447]
* KEAP1 (136000895): kelch-like protein 19 [K10456]
* ERCC8 (136001715): DNA excision repair protein ERCC-8 [K10570]
* DET1 (135992424): de-etiolated-1 [K10571]
* UBE2A (135993493): ubiquitin-conjugating enzyme E2 A [K10573; EC 2.3.2.23]
* UBE2B (135994002): ubiquitin-conjugating enzyme E2 B [K10574; EC 2.3.2.23]
* UBE2G1 (135995587): ubiquitin-conjugating enzyme E2 G1 [K10575; EC 2.3.2.23]
* UBE2H (135989386): ubiquitin-conjugating enzyme E2 H [K10576; EC 2.3.2.23]
* UBE2I (135994505): ubiquitin-conjugating enzyme E2 I [K10577]
* UBE2J1 (135986974): ubiquitin-conjugating enzyme E2 J1 [K10578; EC 2.3.2.23]
* UBE2M (136001253): ubiquitin-conjugating enzyme E2 M [K10579; EC 2.3.2.34]
* UBE2N (135984857): ubiquitin-conjugating enzyme E2 N [K10580; EC 2.3.2.23]
* UBE2O (135996059): ubiquitin-conjugating enzyme E2 O [K10581; EC 2.3.2.24]
* UBE2QL1 (135986159): ubiquitin-conjugating enzyme E2 Q [K10582; EC 2.3.2.23]
* UBE2Q2 (135992399): ubiquitin-conjugating enzyme E2 Q [K10582; EC 2.3.2.23]
* UBE2Q1 (135999997): ubiquitin-conjugating enzyme E2 Q [K10582; EC 2.3.2.23]
* UBE2Z (135998158): ubiquitin-conjugating enzyme E2 Z [K10585; EC 2.3.2.23]
* BIRC6 (135987681): baculoviral IAP repeat-containing protein 6 (apollon) [K10586; EC 2.3.2.23]
* UBE3A (135996294): ubiquitin-protein ligase E3 A [K10587; EC 2.3.2.26]
* UBE3B (135995240): ubiquitin-protein ligase E3 B [K10588; EC 2.3.2.26]
* UBE3C (135985285): ubiquitin-protein ligase E3 C [K10589; EC 2.3.2.26]
* TRIP12 (135991228): E3 ubiquitin-protein ligase TRIP12 [K10590; EC 2.3.2.26]
* NEDD4 (135992786): E3 ubiquitin-protein ligase NEDD4 [K10591; EC 2.3.2.26]
* 136002699: E3 ubiquitin-protein ligase HUWE1 [K10592; EC 2.3.2.26]
* UBR5 (135984718): E3 ubiquitin-protein ligase EDD1 [K10593; EC 2.3.2.26]
* HERC2 (135995136): E3 ubiquitin-protein ligase HERC2 [K10595; EC 2.3.2.26]
* UBE4A (135998807): ubiquitin conjugation factor E4 A [K10596; EC 2.3.2.27]
* UBE4B (135997484): ubiquitin conjugation factor E4 B [K10597; EC 2.3.2.27]
* PPIL2 (135995395): peptidyl-prolyl cis-trans isomerase-like 2 [K10598; EC 5.2.1.8]
* PRPF19 (135989410): pre-mRNA-processing factor 19 [K10599; EC 2.3.2.27]
* UBOX5 (135988617): U-box domain-containing protein 5 [K10600; EC 2.3.2.27]
* SYVN1 (136000326): E3 ubiquitin-protein ligase synoviolin [K10601; EC 2.3.2.27]
* NHLRC1 (135985343): E3 ubiquitin-protein ligase NHLRC1 [K10602; EC 2.3.2.27]
* AIRE (135991507): autoimmune regulator [K10603]
* MGRN1 (135994238): E3 ubiquitin-protein ligase MGRN1 [K10604; EC 2.3.2.27]
* BRCA1 (135998222): breast cancer type 1 susceptibility protein [K10605; EC 2.3.2.27]
* FANCL (135986999): E3 ubiquitin-protein ligase FANCL [K10606; EC 2.3.2.27]
* TRIM32 (135996385): tripartite motif-containing protein 32 [K10607; EC 2.3.2.27]
* TRIM37 (135995541): tripartite motif-containing protein 37 [K10608; EC 2.3.2.27]
* CUL4A (135992548): cullin 4 [K10609]
* CUL4B (135993305): cullin 4 [K10609]
* DDB1 (135989404): DNA damage-binding protein 1 [K10610]
* CUL5 (135988636): cullin 5 [K10612]
* 135988063: E3 ubiquitin-protein ligase HERC3 [K10614; EC 2.3.2.26]
* HERC4 (135991163): E3 ubiquitin-protein ligase HERC4 [K10615; EC 2.3.2.26]
* SAE1 (136001095): ubiquitin-like 1-activating enzyme E1 A [K10684; EC 6.2.1.45]
* UBA2 (135992078): ubiquitin-like 1-activating enzyme E1 B [K10685; EC 6.2.1.45]
* UBA3 (135992926): NEDD8-activating enzyme E1 [K10686; EC 6.2.1.64]
* UBE2W (135985432): ubiquitin-conjugating enzyme E2 W [K10688; EC 2.3.2.23, 2.3.2.25]
* UBA6 (135988424): ubiquitin-activating enzyme E1-like protein 2 [K10699; EC 6.2.1.45]
* ANAPC13 (135991301): anaphase-promoting complex subunit 13 [K12456]
* NEDD4L (136002435): E3 ubiquitin-protein ligase NEDD4-like [K13305; EC 2.3.2.26]
* BIRC2 (136001727): baculoviral IAP repeat-containing protein 2/3 [K16060]
* BIRC7 (135994918): baculoviral IAP repeat-containing protein 7/8 [K16061]
* PIAS2 (136001648): E3 SUMO-protein ligase PIAS2 [K16063; EC 2.3.2.-]
* PIAS3 (135999956): E3 SUMO-protein ligase PIAS3 [K16064; EC 2.3.2.-]
* PIAS4 (135999055): E3 SUMO-protein ligase PIAS4 [K16065; EC 2.3.2.27]
* UBE2E3 (135990453): ubiquitin-conjugating enzyme E2 E3 [K20217; EC 2.3.2.23]
* ANAPC15 (135988931): anaphase-promoting complex subunit 15 [K25228]
* ANAPC16 (135990839): anaphase-promoting complex subunit 16 [K25229]

The pathway described above: Ubiquitin mediated proteolysis - Caloenas nicobarica (Nicobar pigeon)
KEGG pathway cnic04120
Class: Genetic Information Processing > Folding, sorting and degradation
